LPS lipid A biosynthesis in Marinobacter flavimaris

Class: Bacterial outer membrane biogenesis. Proteins placed by automatic annotation (unreviewed entries).

Member: UDP-N-acetylglucosamine diphosphorylase (EC 2.7.7.23); glucosamine-1-phosphate N-acetyltransferase (EC 2.3.1.157). Genes: glmU (DXI23_13640, A0A3D8H0J4)
  N-acetyl-alpha-D-glucosamine 1-phosphate + UTP + H(+) = UDP-N-acetyl-alpha-D-glucosamine + diphosphate [RHEA:13509]
  alpha-D-glucosamine 1-phosphate + acetyl-CoA = N-acetyl-alpha-D-glucosamine 1-phosphate + CoA + H(+) [RHEA:13725]
Member: UDP-3-O-(3-hydroxymyristoyl)glucosamine N-acyltransferase (EC 2.3.1.191). Genes: lpxD (DXI23_06885, A0A3D8H6V0)
  a UDP-3-O-[(3R)-3-hydroxyacyl]-alpha-D-glucosamine + a (3R)-hydroxyacyl-[ACP] = a UDP-2-N,3-O-bis[(3R)-3-hydroxyacyl]-alpha-D-glucosamine + holo-[ACP] + H(+) [RHEA:53836]
Member: lipid-A-disaccharide synthase (EC 2.4.1.182). Genes: lpxB (DXI23_06900, A0A3D8H6P0)
  a lipid X + a UDP-2-N,3-O-bis[(3R)-3-hydroxyacyl]-alpha-D-glucosamine = a lipid A disaccharide + UDP + H(+) [RHEA:67828]
